beta-Alanine metabolism - Trichoderma asperellum
KEGG pathway tasp00410
Organism: Trichoderma asperellum (Eukaryotes > Fungi > Ascomycetes > Sordariomycetes)
Projected from a reference pathway through KEGG orthologs, so not all of it need apply to this organism.
Class: Metabolism > Metabolism of other amino acids

Malonate semialdehyde pathway, propanoyl-CoA => acetyl-CoA (module M00013, partly present):
Step 1: Propanoyl-CoA <=> Propenoyl-CoA. Reaction R04432 or R12356. No gene is listed for this step.
Step 2: Propenoyl-CoA <=> 3-Hydroxypropionyl-CoA. 3-Hydroxypropionyl-CoA <=> Propenoyl-CoA + H2O (R03045, EC 4.2.1.17, 4.2.1.-). Catalysed by enoyl-CoA hydratase: TrAFT101_003994 (36607217), TrAFT101_009740 (36616418); multifunctional beta-oxidation protein: FOX2 (36613034).
Step 3: 3-Hydroxypropionyl-CoA <=> 3-Hydroxypropanoate. 3-Hydroxypropanoate + CoA <=> 3-Hydroxypropionyl-CoA + H2O (R03158, EC 3.1.2.4). Catalysed by 3-hydroxyisobutyryl-CoA hydrolase: TrAFT101_008763 (36616256).
Step 4: 3-Hydroxypropanoate <=> 3-Oxopropanoate. 3-Hydroxypropanoate + NAD+ <=> 3-Oxopropanoate + NADH + H+ (R01608, EC 1.1.1.59). Catalysed by 3-hydroxyisobutyrate/3-hydroxypropionate dehydrogenase: TrAFT101_008011 (36616720).
Step 5: 3-Oxopropanoate => Acetyl-CoA. 3-Oxopropanoate + CoA + NAD+ <=> Acetyl-CoA + CO2 + NADH + H+ (R00705, EC 1.2.1.18, 1.2.1.27). Catalysed by malonate-semialdehyde dehydrogenase (acetylating) / methylmalonate-semialdehyde dehydrogenase: TrAFT101_001641 (36607940). Alternatively: 3-Oxopropanoate + CoA + NADP+ <=> Acetyl-CoA + CO2 + NADPH + H+ (R00706, EC 1.2.1.18). Catalysed by malonate-semialdehyde dehydrogenase (acetylating) / methylmalonate-semialdehyde dehydrogenase: TrAFT101_001641.

Further reactions:
  beta-Alanine <=> 3-Oxopropanoate. beta-Alanine + 2-Oxoglutarate <=> 3-Oxopropanoate + L-Glutamate (R00908, EC 2.6.1.19). Catalysed by 4-aminobutyrate aminotransferase / (S)-3-amino-2-methylpropionate transaminase: TrAFT101_010014 (36608410), TrAFT101_008525 (36618031).
  beta-Alanine => Pantothenate. ATP + (R)-Pantoate + beta-Alanine <=> AMP + Diphosphate + Pantothenate (R02473, EC 6.3.2.1). Catalysed by pantoate--beta-alanine ligase: TrAFT101_002064 (36614741).
  L-Aspartate => beta-Alanine. L-Aspartate <=> beta-Alanine + CO2 (R00489, EC 4.1.1.15). Catalysed by glutamate decarboxylase: TrAFT101_002994 (36607659), TrAFT101_004818 (36618262).
  Spermine => Spermidine + 3-Aminopropanal. Spermine + Oxygen + H2O <=> Spermidine + 3-Aminopropanal + Hydrogen peroxide (R09076, EC 1.5.3.16). Catalysed by polyamine oxidase: TrAFT101_004755 (36619001).
  3-Aminopropanal => beta-Alanine. 3-Aminopropanal + NAD+ + H2O <=> beta-Alanine + NADH + H+ (R00904, EC 1.2.1.3). Catalysed by aldehyde dehydrogenase (NAD+): TrAFT101_004281 (36607234), CLAH10 (36608699), TrAFT101_010791 (36610396), TrAFT101_011752 (36611815), TrAFT101_010722 (36612562), TrAFT101_009449 (36613996), TrAFT101_010820 (36619092).
  Spermidine => 1,3-Diaminopropane + 4-Aminobutyraldehyde. Spermidine + Oxygen + H2O <=> 1,3-Diaminopropane + 4-Aminobutyraldehyde + Hydrogen peroxide (R01914, EC 1.5.3.14). Catalysed by polyamine oxidase: TrAFT101_004755.
  4-Aminobutyraldehyde => 4-Aminobutanoate. 4-Aminobutyraldehyde + NAD+ + H2O <=> 4-Aminobutanoate + NADH + H+ (R02549, EC 1.2.1.3). Catalysed by aldehyde dehydrogenase (NAD+): TrAFT101_004281, CLAH10, TrAFT101_010791, TrAFT101_011752, TrAFT101_010722, TrAFT101_009449, TrAFT101_010820.
  1,3-Diaminopropane => 3-Aminopropanal. 1,3-Diaminopropane + Oxygen + H2O <=> 3-Aminopropanal + Ammonia + Hydrogen peroxide (R03139, EC 1.4.3.21). Catalysed by primary-amine oxidase: TrAFT101_009819 (36613830), TrAFT101_000360 (36615735), TrAFT101_006250 (36618221).
